# Cell wall organisation > pectin > homogalacturonan > biosynthesis > GAUT1:GAUT7 galacturonosyltransferase heterodimer > component GAUT7

Organism: Zea mays
Source: MapMan bin assignment (MapMan store resource 537)

Genes assigned to this bin (5):
LOC100285437 LOC100280001 LOC100381610 LOC100192027 LOC103633569

Identifier: 21.3.1.1.1.2
Parent bin: Cell wall organisation > pectin > homogalacturonan > biosynthesis > GAUT1:GAUT7 galacturonosyltransferase heterodimer
